Caprolactam degradation in Erwinia tasmaniensis Et1/99
Subsystem of Path2Models BMID000000141554, a genome-scale metabolic model of Erwinia tasmaniensis Et1/99. It holds 3 reactions and 3 genes.
The model assigns no subsystems; reactions are grouped by the KEGG pathway of their KEGG reaction, so a group may be only a fragment of its pathway. Arrows are two-way because the pipeline did not curate directions.

- H(+) + NADH(2-) + 3-oxoadipyl-CoA(5-) <-> 3-hydroxyadipyl-CoA + NAD(+) in the intracellular. (S)-3-hydroxyacyl-CoA:NAD+ oxidoreductase (EC 1.1.1.157, 1.1.1.35), encoded by ETA_02460 or ETA_11500. KEGG R06941.
- H2O + 2,3-didehydroadipoyl-CoA <-> 3-hydroxyadipyl-CoA in the intracellular. (3S)-3-hydroxyacyl-CoA hydro-lyase (EC 4.2.1.17), encoded by ETA_02460 or ETA_11500. KEGG R06942.
- H2O + hexano-6-lactone <-> H(+) + 6-hydroxyhexanoate in the intracellular. epsilon-Caprolactone lactonohydrolase (EC 3.1.1.-, 3.1.1.17), encoded by ETA_33580. KEGG R03751.

Genes: ETA_02460, ETA_11500, ETA_33580